Vitamin B6 metabolism - Streptomyces pactum
KEGG pathway spac00750
Organism: Streptomyces pactum (Prokaryotes > Bacteria > Actinomycetota > Streptomyces)
The steps and any description are KEGG's general ones. This genome's genes are matched to them by orthology.
Class: Metabolism > Metabolism of cofactors and vitamins

## Reactions
2-Oxo-3-hydroxy-4-phosphobutanoate <=> O-Phospho-4-hydroxy-L-threonine. O-Phospho-4-hydroxy-L-threonine + 2-Oxoglutarate <=> 2-Oxo-3-hydroxy-4-phosphobutanoate + L-Glutamate (R05085, EC 2.6.1.52). Catalysed by phosphoserine aminotransferase: B1H29_20930.
Pyridoxine phosphate => Pyridoxal phosphate. Pyridoxine phosphate + Oxygen <=> Hydrogen peroxide + Pyridoxal phosphate (R00278, EC 1.4.3.5). Catalysed by pyridoxamine 5'-phosphate oxidase: B1H29_21030, B1H29_21155.
D-Ribose 5-phosphate + D-Glyceraldehyde 3-phosphate + L-Glutamine => Pyridoxal phosphate. D-Ribose 5-phosphate + D-Glyceraldehyde 3-phosphate + L-Glutamine <=> Pyridoxal phosphate + L-Glutamate + 3 H2O + Orthophosphate (R10089, EC 4.3.3.6). Catalysed by pyridoxal 5'-phosphate synthase pdxS subunit: B1H29_30005; pyridoxal 5'-phosphate synthase pdxT subunit: B1H29_30010.
O-Phospho-4-hydroxy-L-threonine => 4-Hydroxy-L-threonine. O-Phospho-4-hydroxy-L-threonine + H2O <=> 4-Hydroxy-L-threonine + Orthophosphate (R05086, EC 4.2.3.1). Catalysed by threonine synthase: B1H29_09185, B1H29_11955, B1H29_20650.
Pyridoxine <=> Pyridoxal. Pyridoxine + Oxygen <=> Pyridoxal + Hydrogen peroxide (R01711, EC 1.4.3.5). Catalysed by pyridoxamine 5'-phosphate oxidase: B1H29_21030, B1H29_21155.
Pyridoxamine phosphate => Pyridoxal phosphate. Pyridoxamine phosphate + H2O + Oxygen <=> Pyridoxal phosphate + Ammonia + Hydrogen peroxide (R00277, EC 1.4.3.5). Catalysed by pyridoxamine 5'-phosphate oxidase: B1H29_21030, B1H29_21155.
Pyridoxamine <=> Pyridoxal. Pyridoxamine + H2O + Oxygen <=> Pyridoxal + Ammonia + Hydrogen peroxide (R01710, EC 1.4.3.5). Catalysed by pyridoxamine 5'-phosphate oxidase: B1H29_21030, B1H29_21155.

## Modules complete in this genome
Pyridoxal phosphate biosynthesis, R5P + glyceraldehyde-3P + glutamine => pyridoxal-P (M00916)
